# FAH
Organism: Homo sapiens
Evidence: text mining, prediction, high-throughput screens or automatic expansion of pathway diagrams; not curated as such by hand
Identifier: P16930
Protein name: Fumarylacetoacetase

Text-mined or predicted regulation:
- Transcription factors without a cited paper, each regulates transcription of FAH: BACH1, HBP1, HES1, HNF4G, IRF9, TEAD2, ZNF175 [ReMap, DoRothEA confidence D]; CEBPA [ARACNe-GTEx, PAZAR, DoRothEA confidence D]; CTCF, E2F4, EGR1, ESR1, ETS1, FOXA1, GATA2, MITF, RUNX1, STAT1 [PAZAR, DoRothEA confidence D]; FOS [JASPAR, PAZAR, DoRothEA confidence C]; HNF4A [PAZAR, ReMap, DoRothEA confidence B]; NFE2L2 [JASPAR, ReMap, DoRothEA confidence C]